Styrene degradation - Stutzerimonas frequens
KEGG pathway psed00643
Organism: Stutzerimonas frequens (Prokaryotes > Bacteria > other Gammaproteobacteria > Stutzerimonas)
Derived from the reference map by orthology, which does not show that the pathway is active here.
Only part of this genome's gene assignments is listed here.
Class: Metabolism > Xenobiotics biodegradation and metabolism

Reactions
- Homogentisate => 4-Maleylacetoacetate. Homogentisate + Oxygen <=> 4-Maleylacetoacetate (R02519, EC 1.13.11.5). Catalysed by homogentisate 1,2-dioxygenase: DM292_14920.
- 4-Maleylacetoacetate <=> 4-Fumarylacetoacetate (R03181, EC 5.2.1.2). Catalysed by maleylacetoacetate isomerase: maiA (DM292_14910).
- 4-Fumarylacetoacetate => Fumarate + Acetoacetate. Acetoacetate + Fumarate <=> 4-Fumarylacetoacetate + H2O (R01364, EC 3.7.1.2). Catalysed by fumarylacetoacetate (FAA) hydrolase: DM292_14915.
- Acrylic acid => Propenoyl-CoA. Acetyl-CoA + Acrylic acid <=> Acetate + Propenoyl-CoA (R05509, EC 2.8.3.12). Catalysed by glutaconate CoA-transferase, subunit A: DM292_13025; glutaconate CoA-transferase, subunit B: DM292_13020.
- Acrylamide => Acrylic acid. Acrylic acid + Ammonia <=> Acrylamide + H2O (R05551, EC 3.5.1.4). Catalysed by amidase: DM292_12065.
- 2-Phenylacetamide => Phenylacetic acid. 2-Phenylacetamide + H2O <=> Phenylacetic acid + Ammonia (R02540, EC 3.5.1.4). Catalysed by amidase: DM292_12065.
